Pathway: Glycerolipid metabolism - Methylobacter sp. S3L5C
KEGG pathway mesl00561
Organism: Methylobacter sp. S3L5C (Prokaryotes > Bacteria > other Gammaproteobacteria > Methylobacter)
Derived from the reference map by orthology, which does not show that the pathway is active here.
Class: Metabolism > Lipid metabolism

[Reactions]
- 1-Acyl-sn-glycerol 3-phosphate => Phosphatidate. Phosphatidate + CoA <=> 1-Acyl-sn-glycerol 3-phosphate + Acyl-CoA (R02241, EC 2.3.1.51). Catalysed by 1-acyl-sn-glycerol-3-phosphate acyltransferase: KKZ03_13100.
- Acyl phosphate + sn-Glycerol 3-phosphate => 1-Acyl-sn-glycerol 3-phosphate. Acyl phosphate + sn-Glycerol 3-phosphate <=> 1-Acyl-sn-glycerol 3-phosphate + Orthophosphate (R12241, EC 2.3.1.275). Catalysed by acyl phosphate:glycerol-3-phosphate acyltransferase: plsY (KKZ03_01835).
- 1,2-Diacyl-sn-glycerol => Phosphatidate. ATP + 1,2-Diacyl-sn-glycerol <=> ADP + Phosphatidate (R02240, EC 2.7.1.107). Catalysed by diacylglycerol kinase (ATP): KKZ03_17620.
- Glycerone => Glycerone phosphate. Phosphoenolpyruvate + Glycerone <=> Pyruvate + Glycerone phosphate (R01012, EC 2.7.1.121). Catalysed by phosphoenolpyruvate---glycerone phosphotransferase subunit DhaK: dhaK (KKZ03_18580); phosphoenolpyruvate---glycerone phosphotransferase subunit DhaL: dhaL (KKZ03_18585).
- D-Glycerate => 2-Phospho-D-glycerate. D-Glycerate + ATP <=> 2-Phospho-D-glycerate + ADP (R08572, EC 2.7.1.165). Catalysed by glycerate 2-kinase: KKZ03_00285.
- Glycerol <=> D-Glyceraldehyde. Glycerol + NADP+ <=> D-Glyceraldehyde + NADPH + H+ (R01041, EC 1.1.1.2). Catalysed by alcohol dehydrogenase (NADP+): KKZ03_09910.
- Acyl-[acyl-carrier protein] => Acyl phosphate. Acyl-[acyl-carrier protein] + Orthophosphate <=> Acyl phosphate + Acyl-carrier protein (R12240, EC 2.3.1.274). Catalysed by phosphate acyltransferase: plsX (KKZ03_06965).
